Pathway: Galactose metabolism - Duffyella gerundensis
KEGG pathway ege00052
Organism: Duffyella gerundensis (Prokaryotes > Bacteria > Enterobacteria > Duffyella)
Derived from the reference map by orthology, which does not show that the pathway is active here.
Class: Metabolism > Carbohydrate metabolism

Galactose degradation, Leloir pathway, galactose => alpha-D-glucose-1P (module M00632, complete in this genome)
Step 1: D-Galactose <=> alpha-D-Galactose (R10619, EC 5.1.3.3). Catalysed by aldose 1-epimerase: galM (EM595_1140).
Step 2: alpha-D-Galactose => alpha-D-Galactose 1-phosphate. ATP + alpha-D-Galactose <=> ADP + alpha-D-Galactose 1-phosphate (R01092, EC 2.7.1.6). Catalysed by galactokinase: galK (EM595_1141).
Step 3: alpha-D-Galactose 1-phosphate + UDP-glucose <=> UDP-alpha-D-galactose + D-Glucose 1-phosphate. UDP-glucose + alpha-D-Galactose 1-phosphate <=> D-Glucose 1-phosphate + UDP-alpha-D-galactose (R00955, EC 2.7.7.12). Catalysed by UDPglucose--hexose-1-phosphate uridylyltransferase: galT (EM595_1142).
Step 4: UDP-alpha-D-galactose <=> UDP-glucose. UDP-glucose <=> UDP-alpha-D-galactose (R00291, EC 5.1.3.2). Catalysed by UDP-glucose 4-epimerase: galE (EM595_2379).

Further reactions
D-Tagatose 6-phosphate <=> D-Tagatose 1,6-bisphosphate. D-Tagatose 6-phosphate + ATP <=> D-Tagatose 1,6-bisphosphate + ADP (R03236, EC 2.7.1.11). Catalysed by 6-phosphofructokinase 1: pfkA1 (EM595_0096), pfkA2 (EM595_1826).
D-Tagatose 6-phosphate <=> D-Tagatose 1,6-bisphosphate. CTP + D-Tagatose 6-phosphate <=> CDP + D-Tagatose 1,6-bisphosphate (R03237, EC 2.7.1.11). Catalysed by 6-phosphofructokinase 1: pfkA1, pfkA2.
D-Tagatose 6-phosphate <=> D-Tagatose 1,6-bisphosphate. UTP + D-Tagatose 6-phosphate <=> UDP + D-Tagatose 1,6-bisphosphate (R03238, EC 2.7.1.11). Catalysed by 6-phosphofructokinase 1: pfkA1, pfkA2.
D-Tagatose 6-phosphate <=> D-Tagatose 1,6-bisphosphate. ITP + D-Tagatose 6-phosphate <=> IDP + D-Tagatose 1,6-bisphosphate (R03239, EC 2.7.1.11). Catalysed by 6-phosphofructokinase 1: pfkA1, pfkA2.
Galactitol => Galactitol 1-phosphate. Galactitol + Protein N(pi)-phospho-L-histidine <=> Galactitol 1-phosphate + Protein histidine (R05570, EC 2.7.1.200). Catalysed by galactitol PTS system EIIA component: EM595_p1062; galactitol PTS system EIIB component: EM595_p1061; galactitol PTS system EIIC component: EM595_p1060.
D-Galactose <=> D-Tagatose (R13545, EC 5.3.1.4). Catalysed by L-arabinose isomerase: araA (EM595_1730).
Lactose => alpha-D-Glucose + D-Galactose. Lactose + H2O <=> alpha-D-Glucose + D-Galactose (R01678, EC 3.2.1.23). Catalysed by beta-galactosidase: lacZ (EM595_0911), lacZ1 (EM595_p0297).
alpha-D-Glucose <=> alpha-D-Glucose 6-phosphate. ATP + alpha-D-Glucose <=> ADP + alpha-D-Glucose 6-phosphate (R01786, EC 2.7.1.2). Catalysed by glucokinase: glk (EM595_2588).
Galactan => D-Galactose. Galactan + H2O <=> D-Galactose + Galactan (R01105, EC 3.2.1.23). Catalysed by beta-galactosidase: lacZ, lacZ1; beta-galactosidase: bglY (EM595_1547).
alpha-D-Galactosyl-(1->3)-1D-myo-inositol <=> D-Galactose + myo-Inositol. alpha-D-Galactosyl-(1->3)-1D-myo-inositol + H2O <=> myo-Inositol + D-Galactose (R01194, EC 3.2.1.22). Catalysed by alpha-galactosidase: melA (EM595_p0315).
Raffinose => Sucrose. Raffinose + H2O <=> D-Galactose + Sucrose (R01103, EC 3.2.1.22). Catalysed by alpha-galactosidase: melA.
Sucrose => D-Glucose + D-Fructose. Sucrose + H2O <=> D-Fructose + D-Glucose (R00801, EC 3.2.1.20, 3.2.1.26). Catalysed by alpha-glucosidase: EM595_2980; beta-fructofuranosidase: cscA (EM595_2311), scrB (EM595_p0534).
Raffinose => Melibiose. Raffinose + H2O <=> Melibiose + D-Fructose (R02410, EC 3.2.1.26). Catalysed by beta-fructofuranosidase: cscA, scrB.
Melibiose => D-Galactose + D-Glucose. Melibiose + H2O <=> D-Galactose + D-Glucose (R01101, EC 3.2.1.22). Catalysed by alpha-galactosidase: melA.
Stachyose => D-Galactose + Raffinose. Stachyose + H2O <=> Raffinose + D-Galactose (R03634, EC 3.2.1.22). Catalysed by alpha-galactosidase: melA.
Stachyose => D-Gal alpha 1->6D-Gal alpha 1->6D-Glucose. Stachyose + H2O <=> D-Gal alpha 1->6D-Gal alpha 1->6D-Glucose + D-Fructose (R03635, EC 3.2.1.26). Catalysed by beta-fructofuranosidase: cscA, scrB.
D-Gal alpha 1->6D-Gal alpha 1->6D-Glucose => Melibiose + D-Galactose. D-Gal alpha 1->6D-Gal alpha 1->6D-Glucose + H2O <=> D-Galactose + Melibiose (R05549, EC 3.2.1.22). Catalysed by alpha-galactosidase: melA.
D-Glucose 1-phosphate <=> UDP-glucose. UTP + D-Glucose 1-phosphate <=> Diphosphate + UDP-glucose (R00289, EC 2.7.7.9). Catalysed by UTP--glucose-1-phosphate uridylyltransferase: galU (EM595_1992), galF (EM595_2380).
D-Glucose 1-phosphate <=> alpha-D-Glucose 6-phosphate (R00959, EC 5.4.2.2). Catalysed by phosphoglucomutase: pgm (EM595_1097).
3-beta-D-Galactosyl-sn-glycerol <=> Glycerol + D-Galactose. 3-beta-D-Galactosyl-sn-glycerol + H2O <=> D-Galactose + Glycerol (R01104, EC 3.2.1.22). Catalysed by alpha-galactosidase: melA.
Epimelibiose <=> D-Mannose + D-Galactose. Epimelibiose + H2O <=> D-Mannose + D-Galactose (R01329, EC 3.2.1.22). Catalysed by alpha-galactosidase: melA.
Melibiitol <=> D-Sorbitol + D-Galactose. Melibiitol + H2O <=> D-Sorbitol + D-Galactose (R02926, EC 3.2.1.22). Catalysed by alpha-galactosidase: melA.

Modules complete in this genome
Galactose degradation, Leloir pathway, galactose => alpha-D-glucose-1P (M00632)
UDP-Gal biosynthesis, Gal => UDP-Gal (M00554)
